L-methionine biosynthesis via de novo pathway in Pyrodictium delaneyi

Class: Amino-acid biosynthesis. Proteins placed by automatic annotation (unreviewed entries).

Sub-pathway: L-homoserine from L-aspartate
Step 1 of 3: aspartate kinase (EC 2.7.2.4). Genes: Pdsh_08415 (A0A0P0N290)
  L-aspartate + ATP = 4-phospho-L-aspartate + ADP [RHEA:23776]

Not placed at a step:
Other members. Genes: metE (Pdsh_07035, A0A0P0N213), Pdsh_08420 (A0A211YLU5)
